Organism: Breznakibacter xylanolyticus. Proteins placed by automatic annotation (unreviewed entries).

Sub-pathway: glutaryl-CoA from L-lysine
Step 6 of 6: dihydrolipoyllysine-residue succinyltransferase (EC 2.3.1.61). Genes: LX69_00322 (A0A2W7NIU8)
  N(6)-[(R)-dihydrolipoyl]-L-lysyl-[protein] + succinyl-CoA = N(6)-[(R)-S(8)-succinyldihydrolipoyl]-L-lysyl-[protein] + CoA [RHEA:15213]

Pathway: L-lysine degradation via saccharopine pathway (amino-acid degradation) in Breznakibacter xylanolyticus.
